A KEGG organism pathway
Organism: Aeromonas sp. 2692-1 (Prokaryotes > Bacteria > other Gammaproteobacteria > Aeromonas)
The steps and any description are KEGG's general ones. This genome's genes are matched to them by orthology.

[Reaction sequence 1]
1) Pyruvate + Thiamin diphosphate => 2-(alpha-Hydroxyethyl)thiamine diphosphate. Pyruvate + Thiamin diphosphate <=> 2-(alpha-Hydroxyethyl)thiamine diphosphate + CO2 (R00014, EC 1.2.4.1). Catalysed by pyruvate dehydrogenase E1 component: aceE (E5E97_02055).
2) 2-(alpha-Hydroxyethyl)thiamine diphosphate + Enzyme N6-(lipoyl)lysine <=> [Dihydrolipoyllysine-residue acetyltransferase] S-acetyldihydrolipoyllysine + Thiamin diphosphate (R03270, EC 1.2.4.1). Catalysed by pyruvate dehydrogenase E1 component: aceE.
3) [Dihydrolipoyllysine-residue acetyltransferase] S-acetyldihydrolipoyllysine => Acetyl-CoA + Enzyme N6-(dihydrolipoyl)lysine. Acetyl-CoA + Enzyme N6-(dihydrolipoyl)lysine <=> CoA + [Dihydrolipoyllysine-residue acetyltransferase] S-acetyldihydrolipoyllysine (R02569, EC 2.3.1.12). Catalysed by pyruvate dehydrogenase E2 component (dihydrolipoyllysine-residue acetyltransferase): aceF (E5E97_02050).
- Alternative to steps 1-3: Pyruvate => Acetyl-CoA. Pyruvate + CoA + NAD+ <=> Acetyl-CoA + CO2 + NADH + H+ (R00209, EC 1.2.1.104). Catalysed by pyruvate dehydrogenase E1 component: aceE; dihydrolipoyl dehydrogenase: lpdA (E5E97_02045); pyruvate dehydrogenase E2 component (dihydrolipoyllysine-residue acetyltransferase): aceF. Alternatively: 2 Reduced ferredoxin + Acetyl-CoA + CO2 + 2 H+ <=> 2 Oxidized ferredoxin + Pyruvate + CoA (R01196, EC 1.2.7.1). Catalysed by pyruvate-ferredoxin/flavodoxin oxidoreductase: nifJ (E5E97_12575), nifJ (E5E97_21510). Alternatively: Pyruvate + CoA + Oxidized flavodoxin <=> Acetyl-CoA + CO2 + Reduced flavodoxin (R10866, EC 1.2.8.1). Catalysed by pyruvate-ferredoxin/flavodoxin oxidoreductase: nifJ.
4) Enzyme N6-(dihydrolipoyl)lysine <=> Enzyme N6-(lipoyl)lysine. Enzyme N6-(dihydrolipoyl)lysine + NAD+ <=> Enzyme N6-(lipoyl)lysine + NADH + H+ (R07618, EC 1.8.1.4). Catalysed by dihydrolipoyl dehydrogenase: lpdA.

[Reaction sequence 2]
1) Octanoyl-[acp] => [Lipoyl-carrier protein E2]-N6-octanoyl-L-lysine. Octanoyl-[acp] + Lipoyl-carrier protein E2 <=> [Lipoyl-carrier protein E2]-N6-octanoyl-L-lysine + Acyl-carrier protein (R12427, EC 2.3.1.181). Catalysed by lipoyl(octanoyl) transferase: lipB (E5E97_22250).
2) [Lipoyl-carrier protein E2]-N6-octanoyl-L-lysine => Enzyme N6-(dihydrolipoyl)lysine. [Lipoyl-carrier protein E2]-N6-octanoyl-L-lysine + [Fe-S] cluster scaffold protein carrying a [4Fe-4S]2+ cluster + 2 S-Adenosyl-L-methionine + 2 Reduced [2Fe-2S] ferredoxin + 8 H+ <=> Enzyme N6-(dihydrolipoyl)lysine + [Fe-S] cluster scaffold protein + 2 Hydrogen sulfide + 4 Fe2+ + 2 L-Methionine + 2 5'-Deoxyadenosine + 2 Oxidized [2Fe-2S] ferredoxin (R12423, EC 2.8.1.8). Catalysed by lipoyl synthase: lipA (E5E97_22260).
3) From the substrate of step 1: Octanoyl-[acp] => [Glycine cleavage system H]-N6-octanoyl-L-lysine. Octanoyl-[acp] + Glycine cleavage system H <=> [Glycine cleavage system H]-N6-octanoyl-L-lysine + Acyl-carrier protein (R12428, EC 2.3.1.181). Catalysed by lipoyl(octanoyl) transferase: lipB.
4) [Glycine cleavage system H]-N6-octanoyl-L-lysine => Dihydrolipoylprotein. [Glycine cleavage system H]-N6-octanoyl-L-lysine + [Fe-S] cluster scaffold protein carrying a [4Fe-4S]2+ cluster + 2 S-Adenosyl-L-methionine + 2 Reduced [2Fe-2S] ferredoxin + 8 H+ <=> Dihydrolipoylprotein + [Fe-S] cluster scaffold protein + 2 Hydrogen sulfide + 4 Fe2+ + 2 L-Methionine + 2 5'-Deoxyadenosine + 2 Oxidized [2Fe-2S] ferredoxin (R12424, EC 2.8.1.8). Catalysed by lipoyl synthase: lipA.

[Reaction sequence 3]
1) Glycine + Lipoylprotein <=> [Protein]-S8-aminomethyldihydrolipoyllysine + CO2 (R03425, EC 1.4.4.2). Catalysed by glycine cleavage system P protein (glycine dehydrogenase): gcvP (E5E97_13820).
2) [Protein]-S8-aminomethyldihydrolipoyllysine + Tetrahydrofolate <=> Dihydrolipoylprotein + 5,10-Methylenetetrahydrofolate + Ammonia (R04125, EC 2.1.2.10). Catalysed by glycine cleavage system T protein (aminomethyltransferase): gcvT (E5E97_13810).
3) Dihydrolipoylprotein <=> Lipoylprotein. Dihydrolipoylprotein + NAD+ <=> Lipoylprotein + NADH + H+ (R03815, EC 1.8.1.4). Catalysed by dihydrolipoyl dehydrogenase: lpdA.
4) From the substrate of step 2: Glycine + Tetrahydrofolate => Ammonia + 5,10-Methylenetetrahydrofolate. Glycine + Tetrahydrofolate + NAD+ <=> 5,10-Methylenetetrahydrofolate + Ammonia + CO2 + NADH + H+ (R01221, EC 1.4.1.27). Catalysed by glycine cleavage system P protein (glycine dehydrogenase): gcvP; dihydrolipoyl dehydrogenase: lpdA; glycine cleavage system T protein (aminomethyltransferase): gcvT; glycine cleavage system H protein: gcvH (E5E97_13815).

[Further reactions]
- Links Enzyme N6-(dihydrolipoyl)lysine + 2-Methylpropanoyl-CoA and [Dihydrolipoyllysine-residue (2-methylpropanoyl)transferase] S-(2-methylpropanoyl)dihydrolipoyllysine. 2-Methylpropanoyl-CoA + Enzyme N6-(dihydrolipoyl)lysine <=> CoA + [Dihydrolipoyllysine-residue (2-methylpropanoyl)transferase] S-(2-methylpropanoyl)dihydrolipoyllysine (R02662, EC 2.3.1.168). Catalysed by 2-oxoisovalerate dehydrogenase E2 component (dihydrolipoyl transacylase): E5E97_19695.
- Links Enzyme N6-(dihydrolipoyl)lysine + (S)-2-Methylbutanoyl-CoA and [Dihydrolipoyllysine-residue (2-methylpropanoyl)transferase] S-(2-methylbutanoyl)dihydrolipoyllysine. (S)-2-Methylbutanoyl-CoA + Enzyme N6-(dihydrolipoyl)lysine <=> CoA + [Dihydrolipoyllysine-residue (2-methylpropanoyl)transferase] S-(2-methylbutanoyl)dihydrolipoyllysine (R03174, EC 2.3.1.168). Catalysed by 2-oxoisovalerate dehydrogenase E2 component (dihydrolipoyl transacylase): E5E97_19695.
- Links Enzyme N6-(dihydrolipoyl)lysine + 3-Methylbutanoyl-CoA and [Dihydrolipoyllysine-residue (2-methylpropanoyl)transferase] S-(3-methylbutanoyl)dihydrolipoyllysine. 3-Methylbutanoyl-CoA + Enzyme N6-(dihydrolipoyl)lysine <=> CoA + [Dihydrolipoyllysine-residue (2-methylpropanoyl)transferase] S-(3-methylbutanoyl)dihydrolipoyllysine (R04097, EC 2.3.1.168). Catalysed by 2-oxoisovalerate dehydrogenase E2 component (dihydrolipoyl transacylase): E5E97_19695.
- 2-Oxoglutarate + Thiamin diphosphate => 3-Carboxy-1-hydroxypropyl-ThPP. 2-Oxoglutarate + Thiamin diphosphate <=> 3-Carboxy-1-hydroxypropyl-ThPP + CO2 (R00621, EC 1.2.4.2). Catalysed by 2-oxoglutarate dehydrogenase E1 component: sucA (E5E97_14870).
- 3-Carboxy-1-hydroxypropyl-ThPP + Enzyme N6-(lipoyl)lysine <=> [Dihydrolipoyllysine-residue succinyltransferase] S-succinyldihydrolipoyllysine + Thiamin diphosphate (R03316, EC 1.2.4.2). Catalysed by 2-oxoglutarate dehydrogenase E1 component: sucA.
- Links Thiamin diphosphate + 3-Methyl-2-oxobutanoic acid and 2-Methyl-1-hydroxypropyl-ThPP. 3-Methyl-2-oxobutanoic acid + Thiamin diphosphate <=> 2-Methyl-1-hydroxypropyl-ThPP + CO2 (R07599, EC 1.2.4.4). Catalysed by 2-oxoisovalerate dehydrogenase E1 component subunit alpha: pdhA (E5E97_19705); 2-oxoisovalerate dehydrogenase E1 component subunit beta: E5E97_19700.
- Links 2-Methyl-1-hydroxypropyl-ThPP + Enzyme N6-(lipoyl)lysine and Thiamin diphosphate + [Dihydrolipoyllysine-residue (2-methylpropanoyl)transferase] S-(2-methylpropanoyl)dihydrolipoyllysine. 2-Methyl-1-hydroxypropyl-ThPP + Enzyme N6-(lipoyl)lysine <=> [Dihydrolipoyllysine-residue (2-methylpropanoyl)transferase] S-(2-methylpropanoyl)dihydrolipoyllysine + Thiamin diphosphate (R07600, EC 1.2.4.4). Catalysed by 2-oxoisovalerate dehydrogenase E1 component subunit alpha: pdhA; 2-oxoisovalerate dehydrogenase E1 component subunit beta: E5E97_19700.
- Links Thiamin diphosphate + 4-Methyl-2-oxopentanoate and 3-Methyl-1-hydroxybutyl-ThPP. 4-Methyl-2-oxopentanoate + Thiamin diphosphate <=> 3-Methyl-1-hydroxybutyl-ThPP + CO2 (R07601, EC 1.2.4.4). Catalysed by 2-oxoisovalerate dehydrogenase E1 component subunit alpha: pdhA; 2-oxoisovalerate dehydrogenase E1 component subunit beta: E5E97_19700.
- Links 3-Methyl-1-hydroxybutyl-ThPP + Enzyme N6-(lipoyl)lysine and Thiamin diphosphate + [Dihydrolipoyllysine-residue (2-methylpropanoyl)transferase] S-(3-methylbutanoyl)dihydrolipoyllysine. 3-Methyl-1-hydroxybutyl-ThPP + Enzyme N6-(lipoyl)lysine <=> [Dihydrolipoyllysine-residue (2-methylpropanoyl)transferase] S-(3-methylbutanoyl)dihydrolipoyllysine + Thiamin diphosphate (R07602, EC 1.2.4.4). Catalysed by 2-oxoisovalerate dehydrogenase E1 component subunit alpha: pdhA; 2-oxoisovalerate dehydrogenase E1 component subunit beta: E5E97_19700.
- Links Thiamin diphosphate + (S)-3-Methyl-2-oxopentanoic acid and 2-Methyl-1-hydroxybutyl-ThPP. (S)-3-Methyl-2-oxopentanoic acid + Thiamin diphosphate <=> 2-Methyl-1-hydroxybutyl-ThPP + CO2 (R07603, EC 1.2.4.4). Catalysed by 2-oxoisovalerate dehydrogenase E1 component subunit alpha: pdhA; 2-oxoisovalerate dehydrogenase E1 component subunit beta: E5E97_19700.
- Links 2-Methyl-1-hydroxybutyl-ThPP + Enzyme N6-(lipoyl)lysine and Thiamin diphosphate + [Dihydrolipoyllysine-residue (2-methylpropanoyl)transferase] S-(2-methylbutanoyl)dihydrolipoyllysine. 2-Methyl-1-hydroxybutyl-ThPP + Enzyme N6-(lipoyl)lysine <=> [Dihydrolipoyllysine-residue (2-methylpropanoyl)transferase] S-(2-methylbutanoyl)dihydrolipoyllysine + Thiamin diphosphate (R07604, EC 1.2.4.4). Catalysed by 2-oxoisovalerate dehydrogenase E1 component subunit alpha: pdhA; 2-oxoisovalerate dehydrogenase E1 component subunit beta: E5E97_19700.
- [Dihydrolipoyllysine-residue succinyltransferase] S-glutaryldihydrolipoyllysine => Enzyme N6-(dihydrolipoyl)lysine + Glutaryl-CoA. Glutaryl-CoA + Enzyme N6-(dihydrolipoyl)lysine <=> CoA + [Dihydrolipoyllysine-residue succinyltransferase] S-glutaryldihydrolipoyllysine (R02571, EC 2.3.1.61). Catalysed by 2-oxoglutarate dehydrogenase E2 component (dihydrolipoamide succinyltransferase): odhB (E5E97_14875).
- [Dihydrolipoyllysine-residue succinyltransferase] S-succinyldihydrolipoyllysine => Succinyl-CoA + Enzyme N6-(dihydrolipoyl)lysine. Succinyl-CoA + Enzyme N6-(dihydrolipoyl)lysine <=> CoA + [Dihydrolipoyllysine-residue succinyltransferase] S-succinyldihydrolipoyllysine (R02570, EC 2.3.1.61). Catalysed by 2-oxoglutarate dehydrogenase E2 component (dihydrolipoamide succinyltransferase): odhB.
- (R)-Lipoate => Lipoyl-AMP. ATP + (R)-Lipoate <=> Diphosphate + Lipoyl-AMP (R07770, EC 6.3.1.20). Catalysed by lipoate---protein ligase: E5E97_20410.
- Octanoic acid => [Lipoyl-carrier protein E2]-N6-octanoyl-L-lysine. ATP + Octanoic acid + Lipoyl-carrier protein E2 <=> [Lipoyl-carrier protein E2]-N6-octanoyl-L-lysine + AMP + Diphosphate (R12429, EC 6.3.1.20). Catalysed by lipoate---protein ligase: E5E97_20410.
- (R)-Lipoate => Lipoylprotein. ATP + (R)-Lipoate + Glycine cleavage system H <=> Lipoylprotein + AMP + Diphosphate (R12433, EC 6.3.1.20). Catalysed by lipoate---protein ligase: E5E97_20410.
- Dihydrolipoate => Dihydrolipoyl-AMP. ATP + Dihydrolipoate <=> Dihydrolipoyl-AMP + Diphosphate (R12434). Catalysed by lipoate---protein ligase: E5E97_20410.
- (R)-Lipoate => Enzyme N6-(lipoyl)lysine. ATP + (R)-Lipoate + Lipoyl-carrier protein E2 <=> Enzyme N6-(lipoyl)lysine + AMP + Diphosphate (R12449, EC 6.3.1.20). Catalysed by lipoate---protein ligase: E5E97_20410.

Name of this pathway: Lipoic acid metabolism - Aeromonas sp. 2692-1
KEGG pathway aej00785
Class: Metabolism > Metabolism of cofactors and vitamins

[Modules complete in this genome]
- Glycine cleavage system (M00621)
- Pyruvate oxidation, pyruvate => acetyl-CoA (M00307)
- Lipoic acid biosynthesis, plants and bacteria, octanoyl-ACP => dihydrolipoyl-E2/H (M00881)
